Organism: Escherichia coli O83:H1 str. NRG 857C. Proteins placed by automatic annotation (unreviewed entries).

Sub-pathway: pyridoxal 5'-phosphate from pyridoxal
Step 1 of 1: pyridoxal kinase (EC 2.7.1.35). Genes: pdxY (NRG857_08200, A0A0H3EHT2)
  pyridoxal + ATP = pyridoxal 5'-phosphate + ADP + H(+) [RHEA:10224]
Step 1 of 1: pyridoxal kinase (EC 2.7.1.35). Genes: pdxK (NRG857_12125, A0A0H3ELY3)
  pyridoxal + ATP = pyridoxal 5'-phosphate + ADP + H(+) [RHEA:10224]
  pyridoxine + ATP = pyridoxine 5'-phosphate + ADP + H(+) [RHEA:25108]
  pyridoxamine + ATP = pyridoxamine 5'-phosphate + ADP + H(+) [RHEA:25104]

Sub-pathway: pyridoxal 5'-phosphate from pyridoxine 5'-phosphate
Step 1 of 1: pyridoxal 5'-phosphate synthase (EC 1.4.3.5). Genes: pdxH (NRG857_08210, A0A0H3EJC2)
  pyridoxine 5'-phosphate + O2 = pyridoxal 5'-phosphate + H2O2 [RHEA:15149]
  pyridoxamine 5'-phosphate + O2 + H2O = pyridoxal 5'-phosphate + H2O2 + NH4(+) [RHEA:15817]

Pathway: pyridoxal 5'-phosphate salvage (cofactor metabolism) in Escherichia coli O83:H1 str. NRG 857C.
